Organism: Asparagus officinalis
Source: MapMan bin assignment (PLAZA 5.0)

Genes assigned to this bin (1):
- evm.TU.AsparagusV1_08.3616.V1.1

MapMan bin: Nucleotide metabolism > pyrimidines > salvage pathway > uracil phosphoribosyltransferase (UPP)
Identifier: 6.2.2.2
Parent bin: Nucleotide metabolism > pyrimidines > salvage pathway
